XMP biosynthesis via de novo pathway in Pseudoduganella ginsengisoli

Class: Purine metabolism. Proteins placed by automatic annotation (unreviewed entries).

Sub-pathway: XMP from IMP
Step 1 of 1: IMP dehydrogenase (EC 1.1.1.205). Genes: guaB (GM668_22085, A0A6L6Q699)
  IMP + NAD(+) + H2O = XMP + NADH + H(+) [RHEA:11708]
